4-aminobutanoate degradation in Crocodylus porosus

Class: Amino-acid degradation. Proteins placed by automatic annotation (unreviewed entries).

Member: succinate-semialdehyde dehydrogenase (NAD(+)) (EC 1.2.1.24); succinate-semialdehyde dehydrogenase [NAD(P)(+)] (EC 1.2.1.16). Genes: ALDH5A1 (A0A7M4E741)
  succinate semialdehyde + NAD(+) + H2O = succinate + NADH + 2 H(+) [RHEA:13217]
